Purine and Pyrimidine Biosynthesis in Amphibacillus xylanus NBRC 15112
Subsystem of EMBL GEMs Amphibacillus xylanus NBRC 15112, a genome-scale metabolic model of Amphibacillus xylanus NBRC 15112. It holds 21 reactions and 23 genes.
The model file names no subsystems; reactions are grouped by the subsystem or pathway that their identifiers have in BiGG, VMH, KEGG or MetaCyc, so a group may be only a fragment of its pathway.

- 5-amino-1-(5-phospho-D-ribosyl)imidazole-4-carboxylate <=> 5-phosphoribosyl-5-carboxyaminoimidazole in the cytosol. Phosphoribosylaminoimidazole carboxylase (mutase rxn) (EC 5.4.99.18), no gene assigned.
- L-Aspartate + Carbamoyl phosphate => N-Carbamoyl-L-aspartate + H+ + Phosphate in the cytosol. Aspartate carbamoyltransferase (EC 2.1.3.2), encoded by WP_015010293.1.
- (S)-Dihydroorotate + H2O <=> N-Carbamoyl-L-aspartate + H+ in the cytosol. Dihydroorotase (EC 3.5.2.3), encoded by WP_015009854.1 or WP_015010292.1.
- ATP + L-Glutamine + H2O + UTP => ADP + CTP + L-Glutamate + 2 H+ + Phosphate in the cytosol. CTP synthase (glutamine) (EC 6.3.4.2), encoded by WP_015010785.1.
- (S)-Dihydroorotate + O2 => Hydrogen peroxide + Orotate in the cytosol. Dihydoorotic acid dehydrogenase  irreversible (EC 1.3.99.11), encoded by WP_015010290.1 and WP_015010291.1.
- Orotidine 5'-phosphate + Diphosphate <=> Orotate + 5-Phospho-alpha-D-ribose 1-diphosphate in the cytosol. Orotate phosphoribosyltransferase (EC 2.4.2.10), encoded by WP_015010288.1.
- L-Glutamine + H2O + 5-Phospho-alpha-D-ribose 1-diphosphate => L-Glutamate + Diphosphate + 5-Phospho-beta-D-ribosylamine in the cytosol. Glutamine phosphoribosyldiphosphate amidotransferase (EC 2.4.2.14), encoded by WP_015009171.1.
- ATP + Glycine + 5-Phospho-beta-D-ribosylamine <=> ADP + N1-(5-Phospho-D-ribosyl)glycinamide + H+ + Phosphate in the cytosol. Phosphoribosylglycinamide synthase (EC 6.3.4.13), encoded by WP_015009175.1.
- 10-Formyltetrahydrofolate + N1-(5-Phospho-D-ribosyl)glycinamide <=> N2-Formyl-N1-(5-phospho-D-ribosyl)glycinamide + H+ + 5,6,7,8-Tetrahydrofolate in the cytosol. Phosphoribosylglycinamide formyltransferase (EC 2.1.2.2), encoded by WP_015009173.1.
- 10-Formyltetrahydrofolate + 5-Amino-1-(5-Phospho-D-ribosyl)imidazole-4-carboxamide <=> 5-Formamido-1-(5-phospho-D-ribosyl)imidazole-4-carboxamide + 5,6,7,8-Tetrahydrofolate in the cytosol. Phosphoribosylaminoimidazolecarboxamide formyltransferase (EC 2.1.2.3), encoded by WP_015009174.1.
- H+ + Orotidine 5'-phosphate => CO2 + UMP in the cytosol. Orotidine-5'-phosphate decarboxylase (EC 4.1.1.23), encoded by WP_015010289.1.
- ATP + 2-(Formamido)-N1-(5-phospho-D-ribosyl)acetamidine => ADP + 5-amino-1-(5-phospho-D-ribosyl)imidazole + 2 H+ + Phosphate in the cytosol. Phosphoribosylaminoimidazole synthase (EC 6.3.3.1), encoded by WP_015009172.1.
- 5-amino-1-(5-phospho-D-ribosyl)imidazole + ATP + Bicarbonate => 5-phosphoribosyl-5-carboxyaminoimidazole + ADP + H+ + Phosphate in the cytosol. Phosphoribosylaminoimidazole carboxylase (EC 6.3.4.18), encoded by WP_015009165.1.
- 5-amino-1-(5-phospho-D-ribosyl)imidazole-4-carboxylate + L-Aspartate + ATP => (S)-2-[5-Amino-1-(5-phospho-D-ribosyl)imidazole-4-carboxamido]succinate + ADP + H+ + Phosphate in the cytosol. Phosphoribosylaminoimidazolesuccinocarboxamide synthase (EC 6.3.2.6), encoded by WP_015009167.1.
- (S)-2-[5-Amino-1-(5-phospho-D-ribosyl)imidazole-4-carboxamido]succinate <=> 5-Amino-1-(5-Phospho-D-ribosyl)imidazole-4-carboxamide + Fumarate in the cytosol. Adenylosuccinate lyase (EC 4.3.2.2), encoded by WP_015009166.1.
- N6-(1,2-Dicarboxyethyl)-AMP <=> AMP + Fumarate in the cytosol. Adenylsuccinate lyase (EC 4.3.2.2), encoded by WP_015009166.1.
- L-Aspartate + GTP + IMP => N6-(1,2-Dicarboxyethyl)-AMP + GDP + 2 H+ + Phosphate in the cytosol. Adenylosuccinate synthase (EC 6.3.4.4), encoded by WP_015011094.1.
- DATP + GMP <=> DADP + GDP in the cytosol. Guanylate kinase  GMPdATP (EC 2.7.4.8), encoded by WP_015010280.1.
- GMP + 2 H+ + NADPH => IMP + NADP+ + Ammonium in the cytosol. GMP reductase (EC 1.7.1.7), encoded by WP_015010434.1.
- H2O + IMP + NAD+ => H+ + NADH + Xanthosine 5'-phosphate in the cytosol. IMP dehydrogenase (EC 1.1.1.205), encoded by WP_015008748.1 or WP_015010338.1 or WP_015010449.1.
- ATP + L-Glutamine + H2O + Xanthosine 5'-phosphate => AMP + L-Glutamate + GMP + 2 H+ + Diphosphate in the cytosol. GMP synthase (EC 6.3.5.2), encoded by WP_015009131.1.